Benzoate degradation in unclassified Lachnospiraceae (metagenomic species pangenome msp_1777)
Subsystem of Gut microbiome atlas model msp_1777, a genome-scale metabolic model of unclassified Lachnospiraceae (metagenomic species pangenome msp_1777). It holds 7 reactions.
The model file names no subsystems; reactions are grouped by the subsystem or pathway that their identifiers have in BiGG, VMH, KEGG or MetaCyc, so a group may be only a fragment of its pathway.

reaction | equation | compartment | EC | gene rule | PMID
rxn00962: 4-hydroxybenzoate,NADH:oxygen oxidoreductase (3-hydroxylating) | NADPH + O2 + H+ + 4-Hydroxybenzoate -> H2O + NADP + Protocatechuate | cytosol | 1.14.13.2, 1.14.13.33 | - | -
rxn01192: Protocatechuate:oxygen 3,4-oxidoreductase (decyclizing) | O2 + Protocatechuate -> 2 H+ + 3-Carboxy-cis,cis-muconate | cytosol | 1.13.11.3 | - | -
rxn02369: 2-Carboxy-2,5-dihydro-5-oxofuran-2-acetate lyase (decyclizing) | 4-Carboxymuconolactone <-> H+ + 3-Carboxy-cis,cis-muconate | cytosol | 5.5.1.2 | - | -
rxn02483: 4-Carboxymuconolactone carboxy-lyase | H+ + 4-Carboxymuconolactone <-> CO2 + 3-oxoadipate-enol-lactone | cytosol | 4.1.1.44 | - | -
rxn02144: 4-Carboxymethylbut-3-en-4-olide enol-lactonohydrolase | H2O + 3-oxoadipate-enol-lactone -> H+ + 3-Oxoadipate | cytosol | 3.1.1.24 | - | -
rxn02143: Succinyl-CoA:3-oxoadipate CoA-transferase | Succinyl-CoA + 3-Oxoadipate <-> Succinate + 3-Oxoadipyl-CoA | cytosol | 2.8.3.6 | - | -
rxn03617: 3-hydroxypimeloyl-CoA:NAD+ oxidoreductase | NADH + H+ + 3-Ketopimelyl-CoA -> NAD + 3-Hydroxypimelyl-CoA | cytosol | 1.1.1.259 | - | -